Organism: Acer truncatum
Source: MapMan bin assignment (PLAZA 5.0)

Genes assigned to this bin (3):
- Atru.chr6.1236
- Atru.chr1.1982
- Atru.chr6.1235

MapMan bin: Cellular respiration > glycolysis > methylglyoxal degradation > glutathione-independent glyoxalase (GLY-III)
Identifier: 2.1.2.3
Parent bin: Cellular respiration > glycolysis > methylglyoxal degradation
